IMP biosynthesis via de novo pathway in Haloferax volcanii DS2

Class: Purine metabolism. Proteins placed by automatic annotation (unreviewed entries).

Sub-pathway: 5-amino-1-(5-phospho-D-ribosyl)imidazole from N(2)-formyl-N(1)-(5-phospho-D-ribosyl)glycinamide
Step 1 of 2: phosphoribosylformylglycinamidine synthase (EC 6.3.5.3). Genes: purS (HVO_2189, D4GVC2), purL (HVO_1048, D4GVM4)
  N(2)-formyl-N(1)-(5-phospho-beta-D-ribosyl)glycinamide + L-glutamine + ATP + H2O = 2-formamido-N(1)-(5-O-phospho-beta-D-ribosyl)acetamidine + L-glutamate + ADP + phosphate + H(+) [RHEA:17129]
Step 1 of 2: phosphoribosylformylglycinamidine synthase (EC 6.3.5.3); glutaminase (EC 3.5.1.2). Genes: purQ (HVO_2188, D4GVC1)
  N(2)-formyl-N(1)-(5-phospho-beta-D-ribosyl)glycinamide + L-glutamine + ATP + H2O = 2-formamido-N(1)-(5-O-phospho-beta-D-ribosyl)acetamidine + L-glutamate + ADP + phosphate + H(+) [RHEA:17129]
  L-glutamine + H2O = L-glutamate + NH4(+) [RHEA:15889]
Step 2 of 2: phosphoribosylformylglycinamidine cyclo-ligase (EC 6.3.3.1). Genes: purM (HVO_1557, D4GYY6)
  2-formamido-N(1)-(5-O-phospho-beta-D-ribosyl)acetamidine + ATP = 5-amino-1-(5-phospho-beta-D-ribosyl)imidazole + ADP + phosphate + H(+) [RHEA:23032]

Sub-pathway: 5-amino-1-(5-phospho-D-ribosyl)imidazole-4-carboxylate from 5-amino-1-(5-phospho-D-ribosyl)imidazole (N5-CAIR route)
Step 1 of 2: 5-(carboxyamino)imidazole ribonucleotide synthase (EC 6.3.4.18). Genes: purK (HVO_0976, D4GVF3)
  5-amino-1-(5-phospho-beta-D-ribosyl)imidazole + hydrogencarbonate + ATP = 5-carboxyamino-1-(5-phospho-D-ribosyl)imidazole + ADP + phosphate + 2 H(+) [RHEA:19317]
Step 2 of 2: 5-(carboxyamino)imidazole ribonucleotide mutase (EC 5.4.99.18). Genes: purE (HVO_0977, D4GVF4)
  5-carboxyamino-1-(5-phospho-D-ribosyl)imidazole + H(+) = 5-amino-1-(5-phospho-D-ribosyl)imidazole-4-carboxylate [RHEA:13193]

Sub-pathway: 5-amino-1-(5-phospho-D-ribosyl)imidazole-4-carboxamide from 5-amino-1-(5-phospho-D-ribosyl)imidazole-4-carboxylate
Step 1 of 2: phosphoribosylaminoimidazolesuccinocarboxamide synthase (EC 6.3.2.6). Genes: purC (HVO_2193, D4GVC6)
  5-amino-1-(5-phospho-D-ribosyl)imidazole-4-carboxylate + L-aspartate + ATP = (2S)-2-[5-amino-1-(5-phospho-beta-D-ribosyl)imidazole-4-carboxamido]succinate + ADP + phosphate + 2 H(+) [RHEA:22628]

Sub-pathway: IMP from 5-formamido-1-(5-phospho-D-ribosyl)imidazole-4-carboxamide
Step 1 of 1: IMP cyclohydrolase (EC 3.5.4.10). Genes: purO (HVO_0011, D4GYK7)
  IMP + H2O = 5-formamido-1-(5-phospho-D-ribosyl)imidazole-4-carboxamide [RHEA:18445]

Sub-pathway: N(1)-(5-phospho-D-ribosyl)glycinamide from 5-phospho-alpha-D-ribose 1-diphosphate
Step 1 of 2: amidophosphoribosyltransferase (EC 2.4.2.14). Genes: purF (HVO_2721, D4GW43)
  5-phospho-beta-D-ribosylamine + L-glutamate + diphosphate = 5-phospho-alpha-D-ribose 1-diphosphate + L-glutamine + H2O [RHEA:14905]
Step 2 of 2: phosphoribosylamine--glycine ligase (EC 6.3.4.13). Genes: purD (HVO_1657, D4GZM2)
  5-phospho-beta-D-ribosylamine + glycine + ATP = N(1)-(5-phospho-beta-D-ribosyl)glycinamide + ADP + phosphate + H(+) [RHEA:17453]

Not placed at a step:
Other members. Genes: HVO_2530 (D4GTW3), purNH (HVO_1085, D4GVT4)
